AGORA2 Rhodococcus equi 103S: Fatty acid synthesis (part 1 of 2)
Organism: Rhodococcus equi 103S
130 reactions and 162 genes.

reaction | equation | compartment | EC | gene rule | PMID
2-methylpropionyl-ACPmalonyl-[acyl-carrier-protein] C-acyltransferase (decarboxylating) | 2-methylpropionyl-ACP,isobutyryl-ACP + H+ + Malonyl-[acyl-carrier protein] → 4-methyl-3-oxo-pentanoyl-ACP + acyl carrier protein + CO2 | cytosol | 2.3.1.41 | REQ_RS14195 and (REQ_RS20030 or REQ_RS13955) | -
4-methyl-3-oxo-pentanoyl-ACPNADP+ oxidoreductase | 4-methyl-3-oxo-pentanoyl-ACP + H+ + NADPH ⇌ 4-methyl-3-hydroxy-pentanoyl-ACP + NADP+ | cytosol | 1.1.1.100 | REQ_RS03230 or REQ_RS04360 or REQ_RS21710 or REQ_RS21960 or REQ_RS03220 or REQ_RS13425 or REQ_RS01125 or REQ_RS14800 or REQ_RS03440 or REQ_RS21870 or REQ_RS22865 or REQ_RS07530 or REQ_RS21565 or REQ_RS22080 or REQ_RS21105 or REQ_RS22905 or REQ_RS20080 or REQ_RS01700 or REQ_RS04400 or REQ_RS18325 or REQ_RS02745 or REQ_RS02090 or REQ_RS19685 or REQ_RS21360 or REQ_RS03280 or REQ_RS21485 or REQ_RS12600 or REQ_RS10360 or REQ_RS07490 or REQ_RS11020 or REQ_RS00550 or REQ_RS12970 or REQ_RS12500 or REQ_RS21775 or REQ_RS21545 or REQ_RS01490 or REQ_RS21715 or REQ_RS17775 or REQ_RS00430 or REQ_RS06715 or REQ_RS10960 or REQ_RS19475 or REQ_RS03395 | -
3-methylbutanoyl-ACPmalonyl-[acyl-carrier-protein] C-acyltransferase (decarboxylating) | 3-methylbutanoyl-ACP,isovaleryl-ACP + H+ + Malonyl-[acyl-carrier protein] → 5-methyl-3-oxo-hexanoyl-ACP + acyl carrier protein + CO2 | cytosol | 2.3.1.41 | (REQ_RS20030 or REQ_RS13955) and REQ_RS14195 | -
5-methyl-3-oxo-hexanoyl-ACPNADP+ oxidoreductase | 5-methyl-3-oxo-hexanoyl-ACP + H+ + NADPH ⇌ 5-methyl-3-hydroxy-hexanoyl-ACP + NADP+ | cytosol | 1.1.1.100 | REQ_RS04400 or REQ_RS01700 or REQ_RS02090 or REQ_RS19685 or REQ_RS18325 or REQ_RS02745 or REQ_RS07530 or REQ_RS22905 or REQ_RS21565 or REQ_RS22080 or REQ_RS21105 or REQ_RS20080 or REQ_RS14800 or REQ_RS03440 or REQ_RS01125 or REQ_RS22865 or REQ_RS21870 or REQ_RS21710 or REQ_RS04360 or REQ_RS03230 or REQ_RS21960 or REQ_RS03220 or REQ_RS13425 or REQ_RS19475 or REQ_RS10960 or REQ_RS06715 or REQ_RS03395 or REQ_RS21545 or REQ_RS21715 or REQ_RS17775 or REQ_RS01490 or REQ_RS00430 or REQ_RS00550 or REQ_RS11020 or REQ_RS12500 or REQ_RS12970 or REQ_RS21775 or REQ_RS21360 or REQ_RS21485 or REQ_RS10360 or REQ_RS03280 or REQ_RS12600 or REQ_RS07490 | -
5-methyl-3-hydroxy-hexanoyl-ACP hydro-lyase | 5-methyl-3-hydroxy-hexanoyl-ACP → 5-methyl-trans-hex-2-enoyl-ACP + H2O | cytosol | 4.2.1.59 | - | -
5-methyl-trans-hex-2-enoyl-ACPNAD+ oxidoreductase (A-specific) | 5-methyl-trans-hex-2-enoyl-ACP + H+ + NADH → 5-methyl-hexanoyl-ACP + NAD+ | cytosol | 1.3.1.9 | REQ_RS11025 | -
5-methyl-hexanoyl-ACPmalonyl-[acyl-carrier-protein] C-acyltransferase (decarboxylating) | 5-methyl-hexanoyl-ACP + H+ + Malonyl-[acyl-carrier protein] → 7-methyl-3-oxo-octanoyl-ACP + acyl carrier protein + CO2 | cytosol | 2.3.1.41 | (REQ_RS13955 or REQ_RS20030) and REQ_RS14195 | -
7-methyl-3-oxo-octanoyl-ACPNADP+ oxidoreductase | 7-methyl-3-oxo-octanoyl-ACP + H+ + NADPH ⇌ 7-methyl-3-hydroxy-octanoyl-ACP + NADP+ | cytosol | 1.1.1.100 | REQ_RS00550 or REQ_RS11020 or REQ_RS12500 or REQ_RS12970 or REQ_RS21775 or REQ_RS21360 or REQ_RS12600 or REQ_RS21485 or REQ_RS03280 or REQ_RS10360 or REQ_RS07490 or REQ_RS19475 or REQ_RS06715 or REQ_RS10960 or REQ_RS03395 or REQ_RS21545 or REQ_RS21715 or REQ_RS17775 or REQ_RS01490 or REQ_RS00430 or REQ_RS14800 or REQ_RS03440 or REQ_RS01125 or REQ_RS22865 or REQ_RS21870 or REQ_RS21710 or REQ_RS04360 or REQ_RS03230 or REQ_RS21960 or REQ_RS03220 or REQ_RS13425 or REQ_RS04400 or REQ_RS01700 or REQ_RS02090 or REQ_RS19685 or REQ_RS18325 or REQ_RS02745 or REQ_RS07530 or REQ_RS22905 or REQ_RS22080 or REQ_RS21105 or REQ_RS21565 or REQ_RS20080 | -
7-methyl-3-hydroxy-octanoyl-ACP hydro-lyase | 7-methyl-3-hydroxy-octanoyl-ACP → 7-methyl-trans-oct-2-enoyl-ACP + H2O | cytosol | 4.2.1.59 | - | -
7-methyl-trans-oct-2-enoyl-ACPNAD+ oxidoreductase (A-specific) | 7-methyl-trans-oct-2-enoyl-ACP + H+ + NADH → 7-methyl-octanoyl-ACP + NAD+ | cytosol | 1.3.1.9 | REQ_RS11025 | -
7-methyl-octanoyl-ACPmalonyl-[acyl-carrier-protein] C-acyltransferase (decarboxylating) | 7-methyl-octanoyl-ACP + H+ + Malonyl-[acyl-carrier protein] → 9-methyl-3-oxo-decanoyl-ACP + acyl carrier protein + CO2 | cytosol | 2.3.1.41 | (REQ_RS20030 or REQ_RS13955) and REQ_RS14195 | -
9-methyl-3-oxo-decanoyl-ACPNADP+ oxidoreductase | 9-methyl-3-oxo-decanoyl-ACP + H+ + NADPH ⇌ 9-methyl-3-hydroxy-decanoyl-ACP + NADP+ | cytosol | 1.1.1.100 | REQ_RS21360 or REQ_RS10360 or REQ_RS21485 or REQ_RS03280 or REQ_RS12600 or REQ_RS07490 or REQ_RS11020 or REQ_RS00550 or REQ_RS12970 or REQ_RS12500 or REQ_RS21775 or REQ_RS21545 or REQ_RS01490 or REQ_RS21715 or REQ_RS17775 or REQ_RS00430 or REQ_RS10960 or REQ_RS06715 or REQ_RS19475 or REQ_RS03395 or REQ_RS04360 or REQ_RS03230 or REQ_RS21710 or REQ_RS21960 or REQ_RS03220 or REQ_RS13425 or REQ_RS14800 or REQ_RS03440 or REQ_RS01125 or REQ_RS21870 or REQ_RS22865 or REQ_RS07530 or REQ_RS21105 or REQ_RS22080 or REQ_RS21565 or REQ_RS22905 or REQ_RS20080 or REQ_RS04400 or REQ_RS01700 or REQ_RS02745 or REQ_RS18325 or REQ_RS19685 or REQ_RS02090 | -
9-methyl-3-hydroxy-decanoyl-ACP hydro-lyase | 9-methyl-3-hydroxy-decanoyl-ACP → 9-methyl-trans-dec-2-enoyl-ACP + H2O | cytosol | 4.2.1.59 | - | -
9-methyl-trans-dec-2-enoyl-ACPNAD+ oxidoreductase (A-specific) | 9-methyl-trans-dec-2-enoyl-ACP + H+ + NADH → 9-methyl-decanoyl-ACP + NAD+ | cytosol | 1.3.1.9 | REQ_RS11025 | -
9-methyl-decanoyl-ACPmalonyl-[acyl-carrier-protein] C-acyltransferase (decarboxylating) | 9-methyl-decanoyl-ACP + H+ + Malonyl-[acyl-carrier protein] → 11-methyl-3-oxo-dodecanoyl-ACP + acyl carrier protein + CO2 | cytosol | 2.3.1.41 | REQ_RS14195 and (REQ_RS20030 or REQ_RS13955) | -
11-methyl-3-oxo-dodecanoyl-ACPNADP+ oxidoreductase | 11-methyl-3-oxo-dodecanoyl-ACP + H+ + NADPH ⇌ 11-methyl-3-hydroxy-dodecanoyl-ACP + NADP+ | cytosol | 1.1.1.100 | REQ_RS22865 or REQ_RS21870 or REQ_RS03440 or REQ_RS14800 or REQ_RS01125 or REQ_RS13425 or REQ_RS03220 or REQ_RS21960 or REQ_RS21710 or REQ_RS03230 or REQ_RS04360 or REQ_RS19685 or REQ_RS02090 or REQ_RS18325 or REQ_RS02745 or REQ_RS04400 or REQ_RS01700 or REQ_RS20080 or REQ_RS22905 or REQ_RS21105 or REQ_RS22080 or REQ_RS21565 or REQ_RS07530 or REQ_RS21775 or REQ_RS12500 or REQ_RS12970 or REQ_RS00550 or REQ_RS11020 or REQ_RS07490 or REQ_RS21485 or REQ_RS03280 or REQ_RS10360 or REQ_RS12600 or REQ_RS21360 or REQ_RS03395 or REQ_RS19475 or REQ_RS10960 or REQ_RS06715 or REQ_RS00430 or REQ_RS21715 or REQ_RS17775 or REQ_RS01490 or REQ_RS21545 | -
11-methyl-3-hydroxy-dodecanoyl-ACP hydro-lyase | 11-methyl-3-hydroxy-dodecanoyl-ACP → 11-methyl-trans-dodec-2-enoyl-ACP + H2O | cytosol | 4.2.1.59 | - | -
11-methyl-trans-dodec-2-enoyl-ACPNAD+ oxidoreductase (A-specific) | 11-methyl-trans-dodec-2-enoyl-ACP + H+ + NADH → 11-methyl-dodecanoyl-ACP + NAD+ | cytosol | 1.3.1.9 | REQ_RS11025 | -
11-methyl-dodecanoyl-ACPmalonyl-[acyl-carrier-protein] C-acyltransferase (decarboxylating) | 11-methyl-dodecanoyl-ACP + H+ + Malonyl-[acyl-carrier protein] → 13-methyl-3-oxo-tetra-decanoyl-ACP + acyl carrier protein + CO2 | cytosol | 2.3.1.41 | (REQ_RS13955 or REQ_RS20030) and REQ_RS14195 | -
13-methyl-3-oxo-tetra-decanoyl-ACPNADP+ oxidoreductase | 13-methyl-3-oxo-tetra-decanoyl-ACP + H+ + NADPH ⇌ 13-methyl-3-hydroxy-tetra-decanoyl-ACP + NADP+ | cytosol | 1.1.1.100 | REQ_RS22865 or REQ_RS21870 or REQ_RS01125 or REQ_RS14800 or REQ_RS03440 or REQ_RS13425 or REQ_RS03220 or REQ_RS21960 or REQ_RS21710 or REQ_RS04360 or REQ_RS03230 or REQ_RS02090 or REQ_RS19685 or REQ_RS02745 or REQ_RS18325 or REQ_RS04400 or REQ_RS01700 or REQ_RS20080 or REQ_RS22905 or REQ_RS22080 or REQ_RS21105 or REQ_RS21565 or REQ_RS07530 or REQ_RS21775 or REQ_RS12500 or REQ_RS12970 or REQ_RS00550 or REQ_RS11020 or REQ_RS07490 or REQ_RS12600 or REQ_RS21485 or REQ_RS03280 or REQ_RS10360 or REQ_RS21360 or REQ_RS03395 or REQ_RS19475 or REQ_RS06715 or REQ_RS10960 or REQ_RS00430 or REQ_RS17775 or REQ_RS21715 or REQ_RS01490 or REQ_RS21545 | -
13-methyl-3-hydroxy-tetra-decanoyl-ACP hydro-lyase | 13-methyl-3-hydroxy-tetra-decanoyl-ACP → 13-methyl-trans-tetra-dec-2-enoyl-ACP + H2O | cytosol | 4.2.1.59 | - | -
13-methyl-trans-tetra-dec-2-enoyl-ACPNAD+ oxidoreductase (A-specific) | 13-methyl-trans-tetra-dec-2-enoyl-ACP + H+ + NADH → 13-methyl-tetra-decanoyl-ACP + NAD+ | cytosol | 1.3.1.9 | REQ_RS11025 | -
13-methyl-tetra-decanoyl-ACPmalonyl-[acyl-carrier-protein] C-acyltransferase (decarboxylating) | 13-methyl-tetra-decanoyl-ACP + H+ + Malonyl-[acyl-carrier protein] → 15-methyl-3-oxo-hexa-decanoyl-ACP + acyl carrier protein + CO2 | cytosol | 2.3.1.41 | (REQ_RS13955 or REQ_RS20030) and REQ_RS14195 | -
15-methyl-3-oxo-hexa-decanoyl-ACPNADP+ oxidoreductase | 15-methyl-3-oxo-hexa-decanoyl-ACP + H+ + NADPH ⇌ 15-methyl-3-hydroxy-hexa-decanoyl-ACP + NADP+ | cytosol | 1.1.1.100 | REQ_RS02090 or REQ_RS19685 or REQ_RS18325 or REQ_RS02745 or REQ_RS04400 or REQ_RS01700 or REQ_RS20080 or REQ_RS22905 or REQ_RS22080 or REQ_RS21105 or REQ_RS21565 or REQ_RS07530 or REQ_RS22865 or REQ_RS21870 or REQ_RS01125 or REQ_RS14800 or REQ_RS03440 or REQ_RS13425 or REQ_RS03220 or REQ_RS21960 or REQ_RS21710 or REQ_RS03230 or REQ_RS04360 or REQ_RS03395 or REQ_RS19475 or REQ_RS10960 or REQ_RS06715 or REQ_RS00430 or REQ_RS17775 or REQ_RS21715 or REQ_RS01490 or REQ_RS21545 or REQ_RS21775 or REQ_RS12500 or REQ_RS12970 or REQ_RS00550 or REQ_RS11020 or REQ_RS07490 or REQ_RS21485 or REQ_RS12600 or REQ_RS10360 or REQ_RS03280 or REQ_RS21360 | -
15-methyl-3-hydroxy-hexa-decanoyl-ACP hydro-lyase | 15-methyl-3-hydroxy-hexa-decanoyl-ACP → 15-methyl-trans-hexa-dec-2-enoyl-ACP + H2O | cytosol | 4.2.1.59 | - | -
15-methyl-trans-hexa-dec-2-enoyl-ACPNAD+ oxidoreductase (A-specific) | 15-methyl-trans-hexa-dec-2-enoyl-ACP + H+ + NADH → 15-methyl-hexa-decanoyl-ACP + NAD+ | cytosol | 1.3.1.9 | REQ_RS11025 | -
4-methyl-3-oxo-hexanoyl-ACPmalonyl-[acyl-carrier-protein] C-acyltransferase (decarboxylating) | 2-methylbutanoyl-ACP,2-methylbutyryl-ACP + H+ + Malonyl-[acyl-carrier protein] → 4-methyl-3-oxo-hexanoyl-ACP + acyl carrier protein + CO2 | cytosol | 2.3.1.41 | REQ_RS14195 and (REQ_RS13955 or REQ_RS20030) | -
4-methyl-3-oxo-hexanoyl-ACPNADP+ oxidoreductase | 4-methyl-3-oxo-hexanoyl-ACP + H+ + NADPH ⇌ 4-methyl-3-hydroxy-hexanoyl-ACP + NADP+ | cytosol | 1.1.1.100 | REQ_RS17775 or REQ_RS21715 or REQ_RS01490 or REQ_RS00430 or REQ_RS21545 or REQ_RS19475 or REQ_RS06715 or REQ_RS10960 or REQ_RS03395 or REQ_RS21485 or REQ_RS10360 or REQ_RS03280 or REQ_RS12600 or REQ_RS07490 or REQ_RS21360 or REQ_RS12500 or REQ_RS12970 or REQ_RS21775 or REQ_RS00550 or REQ_RS11020 or REQ_RS20080 or REQ_RS07530 or REQ_RS22905 or REQ_RS21105 or REQ_RS22080 or REQ_RS21565 or REQ_RS02090 or REQ_RS19685 or REQ_RS18325 or REQ_RS02745 or REQ_RS04400 or REQ_RS01700 or REQ_RS03220 or REQ_RS13425 or REQ_RS21710 or REQ_RS03230 or REQ_RS04360 or REQ_RS21960 or REQ_RS22865 or REQ_RS21870 or REQ_RS14800 or REQ_RS01125 or REQ_RS03440 | -
4-methyl-3-hydroxy-hexanoyl-ACP hydro-lyase | 4-methyl-3-hydroxy-hexanoyl-ACP → 4-methyl-trans-hex-2-enoyl-ACP + H2O | cytosol | 4.2.1.59 | - | -
4-methyl-trans-hex-2-enoyl-ACPNAD+ oxidoreductase (A-specific) | 4-methyl-trans-hex-2-enoyl-ACP + H+ + NADH → 4-methyl-hexanoyl-ACP + NAD+ | cytosol | 1.3.1.9 | REQ_RS11025 | -
4-methyl-hexanoyl-ACPmalonyl-[acyl-carrier-protein] C-acyltransferase (decarboxylating) | 4-methyl-hexanoyl-ACP + H+ + Malonyl-[acyl-carrier protein] → 6-methyl-3-oxo-octanoyl-ACP + acyl carrier protein + CO2 | cytosol | 2.3.1.41 | REQ_RS14195 and (REQ_RS20030 or REQ_RS13955) | -
6-methyl-3-oxo-octanoyl-ACPNADP+ oxidoreductase | 6-methyl-3-oxo-octanoyl-ACP + H+ + NADPH ⇌ 6-methyl-3-hydroxy-octanoyl-ACP + NADP+ | cytosol | 1.1.1.100 | REQ_RS04400 or REQ_RS01700 or REQ_RS18325 or REQ_RS02745 or REQ_RS02090 or REQ_RS19685 or REQ_RS22080 or REQ_RS21565 or REQ_RS21105 or REQ_RS22905 or REQ_RS07530 or REQ_RS20080 or REQ_RS14800 or REQ_RS01125 or REQ_RS03440 or REQ_RS21870 or REQ_RS22865 or REQ_RS21960 or REQ_RS04360 or REQ_RS03230 or REQ_RS21710 or REQ_RS13425 or REQ_RS03220 or REQ_RS03395 or REQ_RS10960 or REQ_RS06715 or REQ_RS19475 or REQ_RS21545 or REQ_RS00430 or REQ_RS01490 or REQ_RS21715 or REQ_RS17775 or REQ_RS11020 or REQ_RS00550 or REQ_RS21775 or REQ_RS12970 or REQ_RS12500 or REQ_RS21360 or REQ_RS07490 or REQ_RS21485 or REQ_RS12600 or REQ_RS03280 or REQ_RS10360 | -
6-methyl-3-hydroxy-octanoyl-ACP hydro-lyase | 6-methyl-3-hydroxy-octanoyl-ACP → 6-methyl-trans-oct-2-enoyl-ACP + H2O | cytosol | 4.2.1.59 | - | -
6-methyl-trans-oct-2-enoyl-ACPNAD+ oxidoreductase (A-specific) | 6-methyl-trans-oct-2-enoyl-ACP + H+ + NADH → 6-methyl-octanoyl-ACP + NAD+ | cytosol | 1.3.1.9 | REQ_RS11025 | -
6-methyl-octanoyl-ACPmalonyl-[acyl-carrier-protein] C-acyltransferase (decarboxylating) | 6-methyl-octanoyl-ACP + H+ + Malonyl-[acyl-carrier protein] → 8-methyl-3-oxo-decanoyl-ACP + acyl carrier protein + CO2 | cytosol | 2.3.1.41 | REQ_RS14195 and (REQ_RS20030 or REQ_RS13955) | -
8-methyl-3-oxo-decanoyl-ACPNADP+ oxidoreductase | 8-methyl-3-oxo-decanoyl-ACP + H+ + NADPH ⇌ 8-methyl-3-hydroxy-decanoyl-ACP + NADP+ | cytosol | 1.1.1.100 | REQ_RS21360 or REQ_RS12600 or REQ_RS21485 or REQ_RS03280 or REQ_RS10360 or REQ_RS07490 or REQ_RS11020 or REQ_RS00550 or REQ_RS12970 or REQ_RS12500 or REQ_RS21775 or REQ_RS21545 or REQ_RS01490 or REQ_RS21715 or REQ_RS17775 or REQ_RS00430 or REQ_RS10960 or REQ_RS06715 or REQ_RS19475 or REQ_RS03395 or REQ_RS04360 or REQ_RS03230 or REQ_RS21710 or REQ_RS21960 or REQ_RS03220 or REQ_RS13425 or REQ_RS14800 or REQ_RS03440 or REQ_RS01125 or REQ_RS21870 or REQ_RS22865 or REQ_RS07530 or REQ_RS21565 or REQ_RS22080 or REQ_RS21105 or REQ_RS22905 or REQ_RS20080 or REQ_RS04400 or REQ_RS01700 or REQ_RS02745 or REQ_RS18325 or REQ_RS02090 or REQ_RS19685 | -
8-methyl-3-hydroxy-decanoyl-ACP hydro-lyase | 8-methyl-3-hydroxy-decanoyl-ACP → 8-methyl-trans-dec-2-enoyl-ACP + H2O | cytosol | 4.2.1.59 | - | -
8-methyl-trans-dec-2-enoyl-ACPNAD+ oxidoreductase (A-specific) | 8-methyl-trans-dec-2-enoyl-ACP + H+ + NADH → 8-methyl-decanoyl-ACP + NAD+ | cytosol | 1.3.1.9 | REQ_RS11025 | -
8-methyl-decanoyl-ACPmalonyl-[acyl-carrier-protein] C-acyltransferase (decarboxylating) | 8-methyl-decanoyl-ACP + H+ + Malonyl-[acyl-carrier protein] → 10-methyl-3-oxo-dodecanoyl-ACP + acyl carrier protein + CO2 | cytosol | 2.3.1.41 | (REQ_RS13955 or REQ_RS20030) and REQ_RS14195 | -
10-methyl-3-oxo-dodecanoyl-ACPNADP+ oxidoreductase | 10-methyl-3-oxo-dodecanoyl-ACP + H+ + NADPH ⇌ 10-methyl-3-hydroxy-dodecanoyl-ACP + NADP+ | cytosol | 1.1.1.100 | REQ_RS03220 or REQ_RS13425 or REQ_RS04360 or REQ_RS03230 or REQ_RS21710 or REQ_RS21960 or REQ_RS21870 or REQ_RS22865 or REQ_RS14800 or REQ_RS01125 or REQ_RS03440 or REQ_RS20080 or REQ_RS07530 or REQ_RS22080 or REQ_RS21105 or REQ_RS21565 or REQ_RS22905 or REQ_RS18325 or REQ_RS02745 or REQ_RS19685 or REQ_RS02090 or REQ_RS04400 or REQ_RS01700 or REQ_RS21485 or REQ_RS12600 or REQ_RS03280 or REQ_RS10360 or REQ_RS07490 or REQ_RS21360 or REQ_RS12970 or REQ_RS12500 or REQ_RS21775 or REQ_RS11020 or REQ_RS00550 or REQ_RS01490 or REQ_RS17775 or REQ_RS21715 or REQ_RS00430 or REQ_RS21545 or REQ_RS10960 or REQ_RS06715 or REQ_RS19475 or REQ_RS03395 | -
10-methyl-3-hydroxy-dodecanoyl-ACP hydro-lyase | 10-methyl-3-hydroxy-dodecanoyl-ACP → 10-methyl-trans-dodec-2-enoyl-ACP + H2O | cytosol | 4.2.1.59 | - | -
10-methyl-trans-dodec-2-enoyl-ACPNAD+ oxidoreductase (A-specific) | 10-methyl-trans-dodec-2-enoyl-ACP + H+ + NADH → 10-methyl-dodecanoyl-ACP + NAD+ | cytosol | 1.3.1.9 | REQ_RS11025 | -
10-methyl-dodecanoyl-ACPmalonyl-[acyl-carrier-protein] C-acyltransferase (decarboxylating) | 10-methyl-dodecanoyl-ACP + H+ + Malonyl-[acyl-carrier protein] → 12-methyl-3-oxo-tetra-decanoyl-ACP + acyl carrier protein + CO2 | cytosol | 2.3.1.41 | (REQ_RS13955 or REQ_RS20030) and REQ_RS14195 | -
12-methyl-3-oxo-tetra-decanoyl-ACPNADP+ oxidoreductase | 12-methyl-3-oxo-tetra-decanoyl-ACP + H+ + NADPH ⇌ 12-methyl-3-hydroxy-tetra-decanoyl-ACP + NADP+ | cytosol | 1.1.1.100 | REQ_RS00430 or REQ_RS01490 or REQ_RS21715 or REQ_RS17775 or REQ_RS21545 or REQ_RS03395 or REQ_RS06715 or REQ_RS10960 or REQ_RS19475 or REQ_RS07490 or REQ_RS21485 or REQ_RS10360 or REQ_RS03280 or REQ_RS12600 or REQ_RS21360 or REQ_RS21775 or REQ_RS12970 or REQ_RS12500 or REQ_RS11020 or REQ_RS00550 or REQ_RS20080 or REQ_RS21105 or REQ_RS22080 or REQ_RS21565 or REQ_RS22905 or REQ_RS07530 or REQ_RS18325 or REQ_RS02745 or REQ_RS02090 or REQ_RS19685 or REQ_RS04400 or REQ_RS01700 or REQ_RS13425 or REQ_RS03220 or REQ_RS21960 or REQ_RS04360 or REQ_RS03230 or REQ_RS21710 or REQ_RS21870 or REQ_RS22865 or REQ_RS14800 or REQ_RS01125 or REQ_RS03440 | -
12-methyl-3-hydroxy-tetra-decanoyl-ACP hydro-lyase | 12-methyl-3-hydroxy-tetra-decanoyl-ACP → 12-methyl-trans-tetra-dec-2-enoyl-ACP + H2O | cytosol | 4.2.1.59 | - | -
12-methyl-trans-tetra-dec-2-enoyl-ACPNAD+ oxidoreductase (A-specific) | 12-methyl-trans-tetra-dec-2-enoyl-ACP + H+ + NADH → 12-methyl-tetra-decanoyl-ACP + NAD+ | cytosol | 1.3.1.9 | REQ_RS11025 | -
12-methyl-tetra-decanoyl-ACPmalonyl-[acyl-carrier-protein] C-acyltransferase (decarboxylating) | 12-methyl-tetra-decanoyl-ACP + H+ + Malonyl-[acyl-carrier protein] → 14-methyl-3-oxo-hexa-decanoyl-ACP + acyl carrier protein + CO2 | cytosol | 2.3.1.41 | REQ_RS14195 and (REQ_RS20030 or REQ_RS13955) | -
14-methyl-3-oxo-hexa-decanoyl-ACPNADP+ oxidoreductase | 14-methyl-3-oxo-hexa-decanoyl-ACP + H+ + NADPH ⇌ 14-methyl-3-hydroxy-hexa-decanoyl-ACP + NADP+ | cytosol | 1.1.1.100 | REQ_RS04400 or REQ_RS01700 or REQ_RS02090 or REQ_RS19685 or REQ_RS02745 or REQ_RS18325 or REQ_RS22905 or REQ_RS21565 or REQ_RS22080 or REQ_RS21105 or REQ_RS07530 or REQ_RS20080 or REQ_RS01125 or REQ_RS14800 or REQ_RS03440 or REQ_RS22865 or REQ_RS21870 or REQ_RS21960 or REQ_RS21710 or REQ_RS04360 or REQ_RS03230 or REQ_RS13425 or REQ_RS03220 or REQ_RS03395 or REQ_RS19475 or REQ_RS06715 or REQ_RS10960 or REQ_RS21545 or REQ_RS00430 or REQ_RS21715 or REQ_RS17775 or REQ_RS01490 or REQ_RS00550 or REQ_RS11020 or REQ_RS21775 or REQ_RS12500 or REQ_RS12970 or REQ_RS21360 or REQ_RS07490 or REQ_RS10360 or REQ_RS21485 or REQ_RS12600 or REQ_RS03280 | -
14-methyl-3-hydroxy-hexa-decanoyl-ACP hydro-lyase | 14-methyl-3-hydroxy-hexa-decanoyl-ACP → 14-methyl-trans-hexa-dec-2-enoyl-ACP + H2O | cytosol | 4.2.1.59 | - | -
14-methyl-trans-hexa-dec-2-enoyl-ACPNAD+ oxidoreductase (A-specific) | 14-methyl-trans-hexa-dec-2-enoyl-ACP + H+ + NADH → 14-methyl-hexa-decanoyl-ACP + NAD+ | cytosol | 1.3.1.9 | REQ_RS11025 | -
acyl-CoA dehydrogeanse (hexanoyl-CoA), irreversible | FAD + Hexanoyl-CoA (n-C6:0CoA) → FADH2 + trans-Hex-2-enoyl-CoA | cytosol | - | REQ_RS03305 or REQ_RS06390 or REQ_RS23255 or REQ_RS07725 or REQ_RS05040 or REQ_RS21445 | -
enoyl-[acyl-carrier-protein] reductase (NADH) (n-C10:0) | H+ + NADH + trans-Dec-2-enoyl-[acyl-carrier protein] → Decanoyl-ACP (n-C10:0ACP) + NAD+ | cytosol | 1.3.1.9 | REQ_RS11025 | -
3-oxoacyl-[acyl-carrier-protein] synthase (n-C12:0) | Decanoyl-ACP (n-C10:0ACP) + H+ + Malonyl-[acyl-carrier protein] → 3-Oxododecanoyl-[acyl-carrier protein] + acyl carrier protein + CO2 | cytosol | 2.3.1.41 | REQ_RS14195 and (REQ_RS20030 or REQ_RS13955) | -
3-oxoacyl-[acyl-carrier-protein] reductase (n-C12:0) | 3-Oxododecanoyl-[acyl-carrier protein] + H+ + NADPH ⇌ (R)-3-Hydroxydodecanoyl-[acyl-carrier protein] + NADP+ | cytosol | 1.1.1.100 | REQ_RS22905 or REQ_RS21565 or REQ_RS22080 or REQ_RS21105 or REQ_RS07530 or REQ_RS20080 or REQ_RS04400 or REQ_RS01700 or REQ_RS19685 or REQ_RS02090 or REQ_RS18325 or REQ_RS02745 or REQ_RS21960 or REQ_RS21710 or REQ_RS03230 or REQ_RS04360 or REQ_RS13425 or REQ_RS03220 or REQ_RS01125 or REQ_RS14800 or REQ_RS03440 or REQ_RS22865 or REQ_RS21870 or REQ_RS21545 or REQ_RS00430 or REQ_RS17775 or REQ_RS21715 or REQ_RS01490 or REQ_RS03395 or REQ_RS19475 or REQ_RS10960 or REQ_RS06715 or REQ_RS21360 or REQ_RS07490 or REQ_RS03280 or REQ_RS21485 or REQ_RS10360 or REQ_RS12600 or REQ_RS00550 or REQ_RS11020 or REQ_RS21775 or REQ_RS12500 or REQ_RS12970 | -
10-methyl-trans-undec-2-enoyl-ACPNAD+ oxidoreductase (A-specific) | 10-methyl-trans-undec-2-enoyl-ACP + H+ + NADH → 10-methyl-undecanoyl-ACP + NAD+ | cytosol | 1.3.1.9 | REQ_RS11025 | -
10-methyl-undecanoyl-ACPmalonyl-[acyl-carrier-protein] C-acyltransferase (decarboxylating) | 10-methyl-undecanoyl-ACP + H+ + Malonyl-[acyl-carrier protein] → 12-methyl-3-oxo-tridecanoyl-ACP + acyl carrier protein + CO2 | cytosol | 2.3.1.41 | REQ_RS14195 and (REQ_RS13955 or REQ_RS20030) | -
12-methyl-3-oxo-tridecanoyl-ACPNADP+ oxidoreductase | 12-methyl-3-oxo-tridecanoyl-ACP + H+ + NADPH ⇌ 12-methyl-3-hydroxy-tridecanoyl-ACP + NADP+ | cytosol | 1.1.1.100 | REQ_RS11020 or REQ_RS00550 or REQ_RS12970 or REQ_RS12500 or REQ_RS21775 or REQ_RS21360 or REQ_RS21485 or REQ_RS10360 or REQ_RS12600 or REQ_RS03280 or REQ_RS07490 or REQ_RS06715 or REQ_RS10960 or REQ_RS19475 or REQ_RS03395 or REQ_RS21545 or REQ_RS01490 or REQ_RS21715 or REQ_RS17775 or REQ_RS00430 or REQ_RS14800 or REQ_RS03440 or REQ_RS01125 or REQ_RS21870 or REQ_RS22865 or REQ_RS04360 or REQ_RS03230 or REQ_RS21710 or REQ_RS21960 or REQ_RS03220 or REQ_RS13425 or REQ_RS04400 or REQ_RS01700 or REQ_RS02745 or REQ_RS18325 or REQ_RS19685 or REQ_RS02090 or REQ_RS07530 or REQ_RS21105 or REQ_RS22080 or REQ_RS21565 or REQ_RS22905 or REQ_RS20080 | -
enoyl-[acyl-carrier-protein] reductase (NADH) (n-C12:0) | H+ + NADH + trans-Dodec-2-enoyl-[acyl-carrier protein] → Dodecanoyl-ACP (n-C12:0ACP) + NAD+ | cytosol | 1.3.1.9 | REQ_RS11025 | -
3-oxoacyl-[acyl-carrier-protein] synthase (n-C14:0) | Dodecanoyl-ACP (n-C12:0ACP) + H+ + Malonyl-[acyl-carrier protein] → 3-Oxotetradecanoyl-[acyl-carrier protein] + acyl carrier protein + CO2 | cytosol | 2.3.1.41 | REQ_RS14195 and (REQ_RS13955 or REQ_RS20030) | -
3-oxoacyl-[acyl-carrier-protein] reductase (n-C14:0) | 3-Oxotetradecanoyl-[acyl-carrier protein] + H+ + NADPH ⇌ (R)-3-Hydroxytetradecanoyl-[acyl-carrier protein] + NADP+ | cytosol | 1.1.1.100 | REQ_RS00430 or REQ_RS17775 or REQ_RS21715 or REQ_RS01490 or REQ_RS21545 or REQ_RS03395 or REQ_RS19475 or REQ_RS10960 or REQ_RS06715 or REQ_RS07490 or REQ_RS10360 or REQ_RS21485 or REQ_RS12600 or REQ_RS03280 or REQ_RS21360 or REQ_RS21775 or REQ_RS12500 or REQ_RS12970 or REQ_RS00550 or REQ_RS11020 or REQ_RS20080 or REQ_RS22905 or REQ_RS22080 or REQ_RS21565 or REQ_RS21105 or REQ_RS07530 or REQ_RS02090 or REQ_RS19685 or REQ_RS02745 or REQ_RS18325 or REQ_RS04400 or REQ_RS01700 or REQ_RS13425 or REQ_RS03220 or REQ_RS21960 or REQ_RS21710 or REQ_RS03230 or REQ_RS04360 or REQ_RS22865 or REQ_RS21870 or REQ_RS14800 or REQ_RS03440 or REQ_RS01125 | -
12-methyl-trans-tridec-2-enoyl-ACPNAD+ oxidoreductase (A-specific) | 12-methyl-trans-tridec-2-enoyl-ACP + H+ + NADH → 12-methyl-tridecanoyl-ACP + NAD+ | cytosol | 1.3.1.9 | REQ_RS11025 | -
12-methyl-tridecanoyl-ACPmalonyl-[acyl-carrier-protein] C-acyltransferase (decarboxylating) | 12-methyl-tridecanoyl-ACP + H+ + Malonyl-[acyl-carrier protein] → 14-methyl-3-oxo-pentadecanoyl-ACP + acyl carrier protein + CO2 | cytosol | 2.3.1.41 | REQ_RS14195 and (REQ_RS13955 or REQ_RS20030) | -
14-methyl-3-oxo-pentadecanoyl-ACPNADP+ oxidoreductase | 14-methyl-3-oxo-pentadecanoyl-ACP + H+ + NADPH ⇌ 14-methyl-3-hydroxy-pentadecanoyl-ACP + NADP+ | cytosol | 1.1.1.100 | REQ_RS19475 or REQ_RS10960 or REQ_RS06715 or REQ_RS03395 or REQ_RS17775 or REQ_RS21715 or REQ_RS01490 or REQ_RS00430 or REQ_RS21545 or REQ_RS12500 or REQ_RS12970 or REQ_RS21775 or REQ_RS00550 or REQ_RS11020 or REQ_RS21485 or REQ_RS10360 or REQ_RS03280 or REQ_RS12600 or REQ_RS07490 or REQ_RS21360 or REQ_RS19685 or REQ_RS02090 or REQ_RS02745 or REQ_RS18325 or REQ_RS04400 or REQ_RS01700 or REQ_RS20080 or REQ_RS07530 or REQ_RS22905 or REQ_RS21105 or REQ_RS22080 or REQ_RS21565 or REQ_RS22865 or REQ_RS21870 or REQ_RS03440 or REQ_RS14800 or REQ_RS01125 or REQ_RS03220 or REQ_RS13425 or REQ_RS21710 or REQ_RS04360 or REQ_RS03230 or REQ_RS21960 | -
enoyl-[acyl-carrier-protein] reductase (NADH) (n-C14:0) | H+ + NADH + trans-Tetradec-2-enoyl-[acyl-carrier protein] → Myristoyl-ACP (n-C14:0ACP) + NAD+ | cytosol | 1.3.1.9 | REQ_RS11025 | -
3-oxoacyl-[acyl-carrier-protein] synthase (n-C16:0) | H+ + Malonyl-[acyl-carrier protein] + Myristoyl-ACP (n-C14:0ACP) → 3-Oxohexadecanoyl-[acyl-carrier protein] + acyl carrier protein + CO2 | cytosol | 2.3.1.41 | (REQ_RS13955 or REQ_RS20030) and REQ_RS14195 | -
3-oxoacyl-[acyl-carrier-protein] reductase (n-C16:0) | 3-Oxohexadecanoyl-[acyl-carrier protein] + H+ + NADPH ⇌ R-3-hydroxypalmitoyl-[acyl-carrier protein] + NADP+ | cytosol | 1.1.1.100 | REQ_RS13425 or REQ_RS03220 or REQ_RS21960 or REQ_RS04360 or REQ_RS03230 or REQ_RS21710 or REQ_RS21870 or REQ_RS22865 or REQ_RS14800 or REQ_RS03440 or REQ_RS01125 or REQ_RS20080 or REQ_RS21565 or REQ_RS22080 or REQ_RS21105 or REQ_RS22905 or REQ_RS07530 or REQ_RS18325 or REQ_RS02745 or REQ_RS02090 or REQ_RS19685 or REQ_RS04400 or REQ_RS01700 or REQ_RS07490 or REQ_RS21485 or REQ_RS03280 or REQ_RS10360 or REQ_RS12600 or REQ_RS21360 or REQ_RS21775 or REQ_RS12970 or REQ_RS12500 or REQ_RS11020 or REQ_RS00550 or REQ_RS00430 or REQ_RS01490 or REQ_RS21715 or REQ_RS17775 or REQ_RS21545 or REQ_RS03395 or REQ_RS10960 or REQ_RS06715 or REQ_RS19475 | -
14-methyl-trans-pentadec-2-enoyl-ACPNAD+ oxidoreductase (A-specific) | 14-methyl-trans-pentadec-2-enoyl-ACP + H+ + NADH → 14-methyl-pentadecanoyl-ACP + NAD+ | cytosol | 1.3.1.9 | REQ_RS11025 | -
enoyl-[acyl-carrier-protein] reductase (NADH) (n-C16:0) | H+ + NADH + trans-Hexadec-2-enoyl-[acyl-carrier protein] → NAD+ + Palmitoyl-ACP (n-C16:0ACP) | cytosol | 1.3.1.9 | REQ_RS11025 | -
3-oxoacyl-[acyl-carrier-protein] synthase (n-C18:0) | H+ + Malonyl-[acyl-carrier protein] + Palmitoyl-ACP (n-C16:0ACP) → 3-Oxooctadecanoyl-[acyl-carrier protein] + acyl carrier protein + CO2 | cytosol | 2.3.1.41 | (REQ_RS20030 or REQ_RS13955) and REQ_RS14195 | -
3-oxoacyl-[acyl-carrier-protein] reductase (n-C18:0) | 3-Oxooctadecanoyl-[acyl-carrier protein] + H+ + NADPH ⇌ (R)-3-Hydroxyoctadecanoyl-[acyl-carrier protein] + NADP+ | cytosol | 1.1.1.100 | REQ_RS21545 or REQ_RS21715 or REQ_RS17775 or REQ_RS01490 or REQ_RS00430 or REQ_RS19475 or REQ_RS10960 or REQ_RS06715 or REQ_RS03395 or REQ_RS21360 or REQ_RS21485 or REQ_RS12600 or REQ_RS10360 or REQ_RS03280 or REQ_RS07490 or REQ_RS00550 or REQ_RS11020 or REQ_RS12500 or REQ_RS12970 or REQ_RS21775 or REQ_RS07530 or REQ_RS22905 or REQ_RS21105 or REQ_RS22080 or REQ_RS21565 or REQ_RS20080 or REQ_RS04400 or REQ_RS01700 or REQ_RS19685 or REQ_RS02090 or REQ_RS18325 or REQ_RS02745 or REQ_RS21710 or REQ_RS03230 or REQ_RS04360 or REQ_RS21960 or REQ_RS03220 or REQ_RS13425 or REQ_RS01125 or REQ_RS14800 or REQ_RS03440 or REQ_RS22865 or REQ_RS21870 | -
enoyl-[acyl-carrier-protein] reductase (NADH) (n-C18:0) | H+ + NADH + trans-octadec-2-enoyl-[acyl-carrier protein] → NAD+ + Octadecanoyl-ACP (n-C18:0ACP) | cytosol | 1.3.1.9 | REQ_RS11025 | -
enoyl-[acyl-carrier-protein] reductase (NADH) (n-C4:0) | But-2-enoyl-[acyl-carrier protein] + H+ + NADH → Butyryl-ACP (n-C4:0ACP) + NAD+ | cytosol | 1.3.1.9 | REQ_RS11025 | -
3-oxoacyl-[acyl-carrier-protein] synthase (n-C6:0) | Butyryl-ACP (n-C4:0ACP) + H+ + Malonyl-[acyl-carrier protein] → 3-Oxohexanoyl-[acyl-carrier protein] + acyl carrier protein + CO2 | cytosol | 2.3.1.41 | (REQ_RS20030 or REQ_RS13955) and REQ_RS14195 | -
3-oxoacyl-[acyl-carrier-protein] reductase (n-C6:0) | 3-Oxohexanoyl-[acyl-carrier protein] + H+ + NADPH ⇌ (R)-3-Hydroxyhexanoyl-[acyl-carrier protein] + NADP+ | cytosol | 1.1.1.100 | REQ_RS21485 or REQ_RS10360 or REQ_RS03280 or REQ_RS12600 or REQ_RS07490 or REQ_RS21360 or REQ_RS12970 or REQ_RS12500 or REQ_RS21775 or REQ_RS11020 or REQ_RS00550 or REQ_RS01490 or REQ_RS17775 or REQ_RS21715 or REQ_RS00430 or REQ_RS21545 or REQ_RS10960 or REQ_RS06715 or REQ_RS19475 or REQ_RS03395 or REQ_RS03220 or REQ_RS13425 or REQ_RS03230 or REQ_RS04360 or REQ_RS21710 or REQ_RS21960 or REQ_RS21870 or REQ_RS22865 or REQ_RS14800 or REQ_RS03440 or REQ_RS01125 or REQ_RS20080 or REQ_RS07530 or REQ_RS22080 or REQ_RS21565 or REQ_RS21105 or REQ_RS22905 or REQ_RS18325 or REQ_RS02745 or REQ_RS02090 or REQ_RS19685 or REQ_RS04400 or REQ_RS01700 | -
4-methyl-trans-pent-2-enoyl-ACPNAD+ oxidoreductase (A-specific) | 4-methyl-trans-pent-2-enoyl-ACP + H+ + NADH → 4-methyl-pentanoyl-ACP + NAD+ | cytosol | 1.3.1.9 | REQ_RS11025 | -
4-methyl-pentanoyl-ACPmalonyl-[acyl-carrier-protein] C-acyltransferase (decarboxylating) | 4-methyl-pentanoyl-ACP + H+ + Malonyl-[acyl-carrier protein] → 6-methyl-3-oxo-heptanoyl-ACP + acyl carrier protein + CO2 | cytosol | 2.3.1.41 | REQ_RS14195 and (REQ_RS13955 or REQ_RS20030) | -
6-methyl-3-oxo-heptanoyl-ACPNADP+ oxidoreductase | 6-methyl-3-oxo-heptanoyl-ACP + H+ + NADPH ⇌ 6-methyl-3-hydroxy-heptanoyl-ACP + NADP+ | cytosol | 1.1.1.100 | REQ_RS13425 or REQ_RS03220 or REQ_RS21960 or REQ_RS21710 or REQ_RS04360 or REQ_RS03230 or REQ_RS22865 or REQ_RS21870 or REQ_RS03440 or REQ_RS14800 or REQ_RS01125 or REQ_RS20080 or REQ_RS22905 or REQ_RS22080 or REQ_RS21105 or REQ_RS21565 or REQ_RS07530 or REQ_RS19685 or REQ_RS02090 or REQ_RS18325 or REQ_RS02745 or REQ_RS04400 or REQ_RS01700 or REQ_RS07490 or REQ_RS12600 or REQ_RS21485 or REQ_RS10360 or REQ_RS03280 or REQ_RS21360 or REQ_RS21775 or REQ_RS12500 or REQ_RS12970 or REQ_RS00550 or REQ_RS11020 or REQ_RS00430 or REQ_RS21715 or REQ_RS17775 or REQ_RS01490 or REQ_RS21545 or REQ_RS03395 or REQ_RS19475 or REQ_RS06715 or REQ_RS10960 | -
enoyl-[acyl-carrier-protein] reductase (NADH) (n-C6:0) | H+ + NADH + trans-Hex-2-enoyl-[acyl-carrier protein] → Hexanoyl-ACP (n-C6:0ACP) + NAD+ | cytosol | 1.3.1.9 | REQ_RS11025 | -